# Lipid metabolism > lipid degradation > fatty acid degradation > core beta-oxidation > multifunctional enzyme (MFP)

Organism: Setaria viridis
Source: MapMan bin assignment (PLAZA 5.0)

Genes assigned to this bin (4):
LOC117856696 LOC117849540 LOC117856473 LOC117856783

Identifier: 5.7.3.2.2
Parent bin: Lipid metabolism > lipid degradation > fatty acid degradation > core beta-oxidation
